Organism: Gossypium hirsutum
Source: MapMan bin assignment (PLAZA 5.0)

Genes assigned to this bin (4):
Gohir.A13G157500, Gohir.A02G114300, Gohir.D03G055300, Gohir.D13G162300

MapMan bin: Redox homeostasis > tocopherol biosynthesis > gamma-tocopherol methyltransferase (VTE4/TMT)
Identifier: 10.6.6
Parent bin: Redox homeostasis > tocopherol biosynthesis
